One subsystem of EMBL GEMs Mesorhizobium plurifarium, a genome-scale metabolic model of Mesorhizobium plurifarium: 35 reactions and 32 genes.
The model file names no subsystems; reactions are grouped by the subsystem or pathway that their identifiers have in BiGG, VMH, KEGG or MetaCyc, so a group may be only a fragment of its pathway.

- H+ [cytosol] + 2 Chloride [periplasm] -> 2 Chloride [cytosol] + H+ [periplasm]. Chloride transport out via proton antiport (2:1) (periplasm), encoded by MPLDJ20_RS22285.
- Co2+ [cytosol] + H+ [periplasm] -> H+ [cytosol] + Co2+ [periplasm]. Cobalt (Co+2) transport out via proton antiport (periplasm), encoded by MPLDJ20_RS27565 or MPLDJ20_RS28335.
- 4 Cu+ + 4 H+ + O2 -> 4 Cu2+ + 2 H2O in the periplasm. Cuprous Oxidase (Cu+1) (EC 1.16.3), encoded by MPLDJ20_RS32770.
- ATP [cytosol] + Cu2+ [cytosol] + H2O [cytosol] -> ADP [cytosol] + H+ [cytosol] + Phosphate [cytosol] + Cu2+ [periplasm]. Copper (Cu+2) ABC transporter (periplasm) (EC 3.6.3.4), encoded by MPLDJ20_RS24215.
- Enterochelin + UDPglucose -> H+ + UDP + Enterobactin monoglycosylated in the cytosol. Glycosyl transferase, no gene assigned.
- UDPglucose + Enterobactin monoglycosylated -> H+ + UDP + Salmochelin-S4 in the cytosol. Glycosyl transferase, no gene assigned.
- Reduced FMN + Isethionic acid + O2 -> FMN + Glycolaldehyde + H+ + H2O + Sulfite in the cytosol. FMNH2-dependent monooxygenase (EC 1.14.14.5), encoded by MPLDJ20_RS18115.
- Reduced FMN + Methanesulfonate + O2 -> Formaldehyde + FMN + H+ + H2O + Sulfite in the cytosol. FMNH2-dependent monooxygenase (methanesulfonate) (EC 1.14.14.5), encoded by MPLDJ20_RS18115.
- Ethanesulfonate + Reduced FMN + O2 -> Acetaldehyde + FMN + H+ + H2O + Sulfite in the cytosol. FMNH2-dependent monooxygenase (ethanesulfonate), encoded by MPLDJ20_RS18115.
- Butanesulfonate + Reduced FMN + O2 -> Butanal + FMN + H+ + H2O + Sulfite in the cytosol. FMNH2-dependent monooxygenase (butanesulfonate) (EC 1.14.14.5), encoded by MPLDJ20_RS18115.
- Reduced FMN + O2 + Sulfoacetate -> FMN + Glyoxylate + H+ + H2O + Sulfite in the cytosol. FMNH2-dependent monooxygenase (sulfoacetate), encoded by MPLDJ20_RS18115.
- Enterochelin [periplasm] + H+ [periplasm] -> H+ [cytosol] + Enterochelin [extracellular space]. Enterochelin transport (secretion periplasm), encoded by MPLDJ20_RS05155 or MPLDJ20_RS13620.
- ATP [cytosol] + H2O [cytosol] + Magnesium [periplasm] -> ADP [cytosol] + H+ [cytosol] + Magnesium [cytosol] + Phosphate [cytosol]. Magnesium (Mg+2) ABC transporter (ubtake, periplasm) (EC 3.6.3.2), encoded by MPLDJ20_RS01220 or MPLDJ20_RS07785.
- Mn2+ [cytosol] + H+ [periplasm] -> H+ [cytosol] + Mn2+ [periplasm]. Manganese (Mn+2) transport out via proton antiport (periplasm), encoded by MPLDJ20_RS27565 or MPLDJ20_RS28335.
- ATP [cytosol] + H2O [cytosol] + Molybdate [periplasm] -> ADP [cytosol] + H+ [cytosol] + Molybdate [cytosol] + Phosphate [cytosol]. Molybdate transport via ABC system (periplasm) (EC 3.6.3.29), encoded by (MPLDJ20_RS06585 and MPLDJ20_RS06590 and MPLDJ20_RS06595) or (MPLDJ20_RS11690 and MPLDJ20_RS11695 and MPLDJ20_RS11700 and MPLDJ20_RS11705).
- Sodium [cytosol] + 2 H+ [periplasm] -> 2 H+ [cytosol] + Sodium [periplasm]. Sodium proton antiporter (H:NA is 2) (periplasm), encoded by MPLDJ20_RS24300.
- Sodium [cytosol] + H+ [periplasm] -> H+ [cytosol] + Sodium [periplasm]. Sodium transport out via proton antiport (cytoplasm to periplasm), encoded by MPLDJ20_RS06620 or MPLDJ20_RS13975 or MPLDJ20_RS02225.
- Ammonium [periplasm] <-> Ammonium [cytosol]. Ammonia reversible transport (periplasm), encoded by MPLDJ20_RS32425 (can also be spontaneous).
- Nickel [cytosol] + H+ [periplasm] -> H+ [cytosol] + Nickel [periplasm]. Nickle (Ni+2) transport out via proton antiport (periplasm), encoded by MPLDJ20_RS27565 or MPLDJ20_RS28335.
- O2 [periplasm] <-> O2 [cytosol]. O2 transport via diffusion (periplasm), spontaneous (no gene).
- H+ [periplasm] + Phosphate [periplasm] <-> H+ [cytosol] + Phosphate [cytosol]. Phosphate reversible transport via symport (periplasm), encoded by MPLDJ20_RS17785 or MPLDJ20_RS26075.
- ATP [cytosol] + H2O [cytosol] + Phosphate [periplasm] -> ADP [cytosol] + H+ [cytosol] + 2 Phosphate [cytosol]. Phosphate transport via ABC system (uptake, periplasm) (EC 3.6.3.27), encoded by MPLDJ20_RS13605 and MPLDJ20_RS13610 and MPLDJ20_RS13615 and MPLDJ20_RS13620.
- H+ [periplasm] + Salmochelin-S4 [periplasm] -> H+ [cytosol] + Salmochelin-S4 [extracellular space]. Salmochelin S4 transport secretion periplasm, no gene assigned.
- ATP [cytosol] + H2O [cytosol] + Sulfate [periplasm] -> ADP [cytosol] + H+ [cytosol] + Phosphate [cytosol] + Sulfate [cytosol]. Sulfate transport via ABC system (periplasm) (EC 3.6.3.25), encoded by (MPLDJ20_RS06585 and MPLDJ20_RS06590 and MPLDJ20_RS06595) or (MPLDJ20_RS11690 and MPLDJ20_RS11695 and MPLDJ20_RS11700 and MPLDJ20_RS11705).
- ATP [cytosol] + H2O [cytosol] + Thiosulfate [periplasm] -> ADP [cytosol] + H+ [cytosol] + Phosphate [cytosol] + Thiosulfate [cytosol]. Thiosulfate transport via ABC system (periplasm) (EC 3.6.3.25), encoded by MPLDJ20_RS11690 and MPLDJ20_RS11695 and MPLDJ20_RS11700 and MPLDJ20_RS11705.
- Cadmium [cytosol] + H+ [periplasm] -> H+ [cytosol] + Cadmium [periplasm]. Cadmium (Cd+2) transport out via proton antiport (periplasm), encoded by MPLDJ20_RS27565 or MPLDJ20_RS28335.
- Cadmium [periplasm] -> Cadmium [cytosol]. Cadmium (+2) transport in via permease (no H+), no gene assigned.
- ATP [cytosol] + H2O [cytosol] + Fe2+ [periplasm] -> ADP [cytosol] + Fe2+ [cytosol] + H+ [cytosol] + Phosphate [cytosol]. Iron (II) transport via ABC system (periplasm), encoded by MPLDJ20_RS31485.
- Fe2+ [cytosol] + H+ [periplasm] -> H+ [cytosol] + Fe2+ [periplasm]. Iron (Fe+2) transport out via proton antiport (periplasm), encoded by MPLDJ20_RS27565.
- Fe2+ [periplasm] + H+ [periplasm] -> Fe2+ [cytosol] + H+ [cytosol]. Iron (II) transport in via proton symport (periplasm), encoded by MPLDJ20_RS29585.
- 4 Fe2+ + 4 H+ + O2 -> 4 Fe3+ + 2 H2O in the periplasm. Ferroxidase (EC 1.16.3.1), encoded by MPLDJ20_RS32770.
- H+ [periplasm] + Potassium [periplasm] -> H+ [cytosol] + Potassium [cytosol]. Potassium transport in via proton symport (periplasm), encoded by trkD or trkD.
- Potassium [cytosol] + H+ [periplasm] -> H+ [cytosol] + Potassium [periplasm]. Potassium transport out via proton antiport (periplasm), encoded by MPLDJ20_RS06620 or MPLDJ20_RS03495 or MPLDJ20_RS29530.
- Zinc [cytosol] + H+ [periplasm] -> H+ [cytosol] + Zinc [periplasm]. Zinc (Zn+2) transport out via proton antiport (periplasm), encoded by MPLDJ20_RS27565 or MPLDJ20_RS28335.
- Zinc [periplasm] -> Zinc [cytosol]. Zinc transport in via permease (no H+), no gene assigned.

Subsystem: Inorganic Ion Transport and Metabolism